Pyruvate fermentation to lactate in Odocoileus virginianus

Class: Fermentation. Proteins placed by automatic annotation (unreviewed entries).

Sub-pathway: (S)-lactate from pyruvate
Step 1 of 1: L-lactate dehydrogenase (EC 1.1.1.27). Genes: LOC110146750 (A0A6J0YNX3)
  (S)-lactate + NAD(+) = pyruvate + NADH + H(+) [RHEA:23444]
